EMBL GEMs Tolypothrix bouteillei VB521301: Reactions with no subsystem
Organism: Tolypothrix bouteillei VB521301
16 reactions and 15 genes.

reaction | equation | compartment | EC | gene rule | PMID
ALAD_syn: L-alanine dehydrogenase | H+ + NADH + Ammonium + Pyruvate → L-Alanine + H2O + NAD+ | cytosol | 1.4.1.1 | WP_038089845.1 | -
Growth: Biomass reaction | 0.000215957 10-Formyltetrahydrofolate + 0.497466 L-Alanine + 0.000215957 S-Adenosyl-L-methionine + 0.286451 L-Arginine + 0.233442 L-Asparagine + 0.233442 L-Aspartate + 52.4155 ATP + 0.00504062 Calcium + 0.00504062 Chloride + 0.000557809 CoA + 9.68419e-05 Co2+ + 0.129292 CTP + 0.000686609 Cu2+ + 0.0886878 L-Cysteine + 0.0253397 DATP + 0.0261638 DCTP + 0.0261638 DGTP + 0.0253397 DTTP + 0.000215957 FAD + 0.00650293 Fe2+ + 0.00756142 Fe3+ + 0.254849 L-Glutamine + 0.254849 L-Glutamate + 0.59329 Glycine + 0.208303 GTP + 47.0666 H2O + 0.0917461 L-Histidine + 0.281354 L-Isoleucine + 0.189029 Potassium + 0.436303 L-Leucine + 0.332324 L-Lysine + 0.148832 L-Methionine + 0.00840103 Magnesium + 0.000215957 5,10-Methylenetetrahydrofolate + 0.000669178 Mn2+ + 9.68419e-05 Menaquinol 8 + 0.00177318 NAD+ + 0.000432883 NADP+ + 0.179414 L-Phenylalanine + 0.214074 L-Proline + 0.000215957 Pyridoxal 5'-phosphate + 0.000215957 Riboflavin + 0.208977 L-Serine + 0.004201 Sulfate + 0.000215957 5,6,7,8-Tetrahydrofolate + 0.000215957 Thiamine diphosphate + 0.245675 L-Threonine + 0.0550478 L-Tryptophan + 0.133541 L-Tyrosine + 0.0968419 Undecaprenyl-diphospho-N-acetylmuramoyl-(N-acetylglucosamine)-L-ala-D-glu-meso-2,6-diaminopimeloyl-D-ala-D-ala + 0.139553 UTP + 0.409798 L-Valine + 0.000330231 Zinc → 52.2462 ADP + 52.2462 H+ + 52.242 Phosphate + 0.749462 Diphosphate | cytosol | - | - | -
CPPPGOAN2_1: Oxygen Independent coproporphyrinogen-III oxidase | 2 S-Adenosyl-L-methionine + Coproporphyrinogen III + 2 NADPH + 2 Ferredoxin (oxidized form 4:2) → 2 CO2 + 2 5'-Deoxyadenosine + 2 H+ + 2 L-Methionine + 2 NADP+ + Protoporphyrinogen IX + 2 Ferredoxin (reduced form 4:2) | cytosol | - | WP_038083211.1 | -
CYSTAi: Cysteine transaminase irreversible | L-Glutamate + Mercaptopyruvate → 2-Oxoglutarate + L-Cysteine | cytosol | 2.6.1.3 | - | -
CYSLY3: Cysteine lyase (nadph) | L-Cysteine + H+ + NADPH → L-Alanine + Hydrogen sulfide + NADP+ | cytosol | - | WP_038073174.1 | -
FLDO: NAD(P)H-flavin oxidoreductase | Reduced FMN + NADP+ → FMN + H+ + NADPH | cytosol | 1.5.1.39 | WP_038071667.1 | -
GRXR: Glutaredoxin reductase | Glutaredoxin (oxidized) + 2 Reduced glutathione → Glutaredoxin (reduced) + Oxidized glutathione | cytosol | 1.8.4.2 | WP_038079293.1 or WP_038079307.1 | -
KARA1i: Acetohydroxy acid isomeroreductase | (S)-2-Acetolactate + H+ + NADPH → (R)-2,3-Dihydroxy-3-methylbutanoate + NADP+ | cytosol | 1.1.1.86 | WP_038090576.1 | -
KDOCT | CTP + 3-Deoxy-D-manno-2-octulosonate → CMP-3-deoxy-D-manno-octulosonate + Diphosphate | cytosol | 2.7.7.38 | - | -
MMSAD1_1: Methylmalonate semialdehyde dehydrogenase | CoA + NAD+ + 2R 2 Methyl 3 oxopropanoate → CO2 + NADH + Propanoyl-CoA | cytosol | - | WP_038072995.1 | -
NCTPPRT: Nicotinate phosphoribosyltransferase | Nicotinate D-ribonucleotide + Diphosphate ⇌ H+ + Nicotinate + 5-Phospho-alpha-D-ribose 1-diphosphate | cytosol | - | WP_050046921.1 | -
NOX: NADH oxidase | H+ + NADH + O2 → Hydrogen peroxide + NAD+ | cytosol | 1.6.3.3 | WP_038072548.1 and WP_050045077.1 | -
PGM_1: Phosphoglycerate mutase | 3-Phospho-D-glycerate ⇌ D-Glycerate 2-phosphate | cytosol | 5.4.2.12 | WP_038080786.1 | -
PPGKr | D-Glucose 6-phosphate + H2O → D-Glucose + Phosphate | cytosol | 3.1.3.9 | WP_038086440.1 | -
ASR2: Arsenate reductase (thioredoxin) | Arsenate + Reduced thioredoxin → Arsenite + H2O + Oxidized thioredoxin | cytosol | 1.20.4.4 | WP_038086475.1 | -
FTR: Ferredoxin thioredoxin reductase | 2 H+ + Oxidized thioredoxin + 2 Reduced ferredoxin → Reduced thioredoxin + 2 Oxidized ferredoxin | cytosol | 1.8.7.2 | WP_038084378.1 | -

Genes: WP_038089845.1, WP_038086475.1, WP_038083211.1, WP_038073174.1, WP_038071667.1, WP_038084378.1, WP_038079293.1, WP_038079307.1, WP_038090576.1, WP_038072995.1, WP_050046921.1, WP_038072548.1, WP_050045077.1, WP_038080786.1, WP_038086440.1